arsenate detoxification II (glutaredoxin)

Organism: Zea mays M37W
Source: MaizeGDB_E2P2_M37W E2P2 pathway table (computationally predicted pathway/genome database)

Identifier: PWY-4621
Pathway class: Arsenic Compound Detoxification
Evidence in the reference record: computational

Steps:
1. arsenate + glutathione + a reduced glutaredoxin + 2 H+ => arsenous acid + a [glutaredoxin]-glutathione disulfide + H2O (EC 1.20.4.1; RXN-982)
   enzyme: arsenate reductase (glutathione/glutaredoxin), encoded by Zm00032ab410640
2. ATP [in] + arsenite [in] + H2O [in] => ADP [in] + arsenite [out] + phosphate [in] + H+ [in] (EC 7.3.2.7; 3.6.3.16-RXN)
   no enzyme is linked to this step in the database

Genes (1): Zm00032ab410640
